EMBL GEMs Paenibacillus antarcticus CECT 5836: Glycolysis / Gluconeogenesis
Organism: Paenibacillus antarcticus CECT 5836
19 reactions and 31 genes.
The model file names no subsystems; reactions are grouped by the subsystem or pathway that their identifiers have in BiGG, VMH, KEGG or MetaCyc, so a group may be only a fragment of its pathway.

1. Enolase (ENO), EC 4.2.1.11
   D-Glycerate 2-phosphate <-> H2O + Phosphoenolpyruvate  (cytosol)
   Genes: WP_068646884.1

2. Pyruvate kinase (PYK), EC 2.7.1.40
   ADP + H+ + Phosphoenolpyruvate -> ATP + Pyruvate  (cytosol)
   Genes: WP_068650665.1 or WP_068651043.1

3. L-lactate dehydrogenase (LDH_L), EC 1.1.1.27
   L-Lactate + NAD+ <-> H+ + NADH + Pyruvate  (cytosol)
   Genes: WP_068647824.1

4. Pyruvate dehydrogenase (PDH), EC 2.3.1.12
   CoA + NAD+ + Pyruvate -> Acetyl-CoA + CO2 + NADH  (cytosol)
   Genes: (WP_068585571.1 and WP_068652825.1 and WP_068652826.1) or (WP_068585571.1 and WP_068585574.1 and WP_068652825.1 and WP_068652826.1)

5. Phosphoenolpyruvate synthase (PPS), EC 2.7.9.2
   ATP + H2O + Pyruvate -> AMP + 2 H+ + Phosphoenolpyruvate + Phosphate  (cytosol)
   Genes: WP_068653262.1

6. Glycine-cleavage complex (GCCc), EC 1.8.1.4
   NAD+ + Dihydrolipolprotein -> H+ + NADH + Lipoylprotein  (cytosol)
   Genes: WP_068650009.1 or WP_068652825.1

7. Phosphoglycerate mutase (PGM), EC 5.4.2.12
   D-Glycerate 2-phosphate <-> 3-Phospho-D-glycerate  (cytosol)
   Genes: WP_068648902.1 or WP_068651307.1 or WP_068653149.1

8. Fructose-bisphosphate aldolase (FBA), EC 4.1.2.13
   D-Fructose 1,6-bisphosphate <-> Dihydroxyacetone phosphate + Glyceraldehyde 3-phosphate  (cytosol)
   Genes: WP_068646994.1

9. Triose-phosphate isomerase (TPI), EC 5.3.1.1
   Dihydroxyacetone phosphate <-> Glyceraldehyde 3-phosphate  (cytosol)
   Genes: WP_068646888.1

10. Glyceraldehyde-3-phosphate dehydrogenase (GAPD), EC 1.2.1.59
   Glyceraldehyde 3-phosphate + NAD+ + Phosphate <-> 3-Phospho-D-glyceroyl phosphate + H+ + NADH  (cytosol)
   Genes: WP_068646892.1

11. Glucose-6-phosphate phosphatase (G6PP), EC 3.1.3.9
   D-Glucose 6-phosphate + H2O -> D-Glucose + Phosphate  (cytosol)
   Genes: WP_068653030.1 or WP_068653193.1

12. Hexokinase (D-glucose:ATP) (HEX1), EC 2.7.1.2
   ATP + D-Glucose -> ADP + D-Glucose 6-phosphate + H+  (cytosol)
   Genes: WP_068646919.1 or WP_068649536.1 or WP_068652655.1

13. Glucose-6-phosphate isomerase (PGI), EC 5.3.1.9
   D-Glucose 6-phosphate <-> D-Fructose 6-phosphate  (cytosol)
   Genes: WP_068645990.1

14. Phosphofructokinase (PFK), EC 2.7.1.11
   ATP + D-Fructose 6-phosphate -> ADP + D-Fructose 1,6-bisphosphate + H+  (cytosol)
   Genes: WP_068651286.1

15. 1,4-alpha-glucan branching enzyme (glycogen -> bglycogen) (GLBRAN2), EC 2.4.1.18
   Glycogen -> Branching glycogen  (cytosol)
   Genes: WP_068652815.1

16. Glycogen debranching enzyme (bglycogen -> glycogen) (GLDBRAN2), EC 2.4.1.18
   Branching glycogen -> Glycogen  (cytosol)

17. Glycogen phosphorylase (GLCP)
   Glycogen + Phosphate -> D-Glucose 1-phosphate  (cytosol)
   Genes: WP_068650705.1 or WP_068652815.1

18. Glucose-1-phosphate adenylyltransferase (GLGC), EC 2.7.7.27
   ATP + D-Glucose 1-phosphate + H+ -> ADPglucose + Diphosphate  (cytosol)
   Genes: WP_068650992.1 or WP_068650993.1 or WP_068652779.1 or WP_068652816.1

19. Glycogen synthase (ADPGlc) (GLCS1), EC 2.4.1.21
   ADPglucose -> ADP + Glycogen + H+  (cytosol)
   Genes: WP_068648876.1 or WP_068652814.1